Organism: Aeromicrobium phoceense. Proteins placed by automatic annotation (unreviewed entries).

Sub-pathway: L-threonine from L-aspartate
Step 1 of 5: aspartate kinase (EC 2.7.2.4). Genes: H1W00_02700 (A0A838XC40)
  L-aspartate + ATP = 4-phospho-L-aspartate + ADP [RHEA:23776]
Step 2 of 5: aspartate-semialdehyde dehydrogenase (EC 1.2.1.11). Genes: asd (H1W00_02705, A0A838XF20)
  L-aspartate 4-semialdehyde + phosphate + NADP(+) = 4-phospho-L-aspartate + NADPH + H(+) [RHEA:24284]
Step 3 of 5: homoserine dehydrogenase (EC 1.1.1.3). Genes: H1W00_14670 (A0A838XGN9)
  L-homoserine + NAD(+) = L-aspartate 4-semialdehyde + NADH + H(+) [RHEA:15757]
  L-homoserine + NADP(+) = L-aspartate 4-semialdehyde + NADPH + H(+) [RHEA:15761]
Step 4 of 5: homoserine kinase (EC 2.7.1.39). Genes: thrB (H1W00_14680, A0A838XIM7)
  L-homoserine + ATP = O-phospho-L-homoserine + ADP + H(+) [RHEA:13985]
Step 5 of 5: threonine synthase (EC 4.2.3.1). Genes: H1W00_14675 (A0A838XM69)
  O-phospho-L-homoserine + H2O = L-threonine + phosphate [RHEA:10840]

Pathway: L-threonine biosynthesis (amino-acid biosynthesis) in Aeromicrobium phoceense.
